PpGpp biosynthesis in Arthrobacter subterraneus

Class: Purine metabolism. Proteins placed by automatic annotation (unreviewed entries).

Sub-pathway: ppGpp from GTP
Step 1 of 2: GTP diphosphokinase (EC 2.7.6.5). Genes: SAMN04488693_10269 (A0A1G8ED99)
  GTP + ATP = guanosine 3'-diphosphate 5'-triphosphate + AMP [RHEA:22088]
